A KEGG organism pathway
Organism: Halomonas chromatireducens (Prokaryotes > Bacteria > other Gammaproteobacteria > Halomonas)
Projected from a reference pathway through KEGG orthologs, so not all of it need apply to this organism.

Reactions:
  L-Ornithine <=> D-Ornithine (R00672, EC 5.1.1.12). Catalysed by ornithine racemase: LOKO_00327.
  Links L-Aspartate 4-semialdehyde and L-2,4-Diaminobutanoate. L-Glutamate + L-Aspartate 4-semialdehyde <=> 2-Oxoglutarate + L-2,4-Diaminobutanoate (R06977, EC 2.6.1.76). Catalysed by diaminobutyrate-2-oxoglutarate transaminase: ectB (LOKO_01901).

Name of this pathway: Biosynthesis of various siderophores - Halomonas chromatireducens
KEGG pathway hco00975
Class: Metabolism > Biosynthesis of other secondary metabolites
